Organism: Franconibacter pulveris. Proteins placed by automatic annotation (unreviewed entries).

Sub-pathway: UDP from UMP (UMPK route)
Step 1 of 1: UMP kinase (EC 2.7.4.22). Genes: pyrH (ACH50_07305, A0A0J8VR87)
  UMP + ATP = UDP + ADP [RHEA:24400]

Sub-pathway: CTP from UDP
Step 2 of 2: CTP synthase (glutamine hydrolyzing) (EC 6.3.4.2). Genes: ACH50_14265 (A0A0J8VK87)
  UTP + L-glutamine + ATP + H2O = CTP + L-glutamate + ADP + phosphate + 2 H(+) [RHEA:26426]
Step 2 of 2: CTP synthase (glutamine hydrolyzing) (EC 6.3.4.2). Genes: pyrG (ACH50_09805, A0A0J8VN69)
  UTP + L-glutamine + ATP + H2O = CTP + L-glutamate + ADP + phosphate + 2 H(+) [RHEA:26426]
  L-glutamine + H2O = L-glutamate + NH4(+) [RHEA:15889]
  UTP + NH4(+) + ATP = CTP + ADP + phosphate + 2 H(+) [RHEA:16597]

Pathway: CTP biosynthesis via de novo pathway (pyrimidine metabolism) in Franconibacter pulveris.
